MapMan bin: Amino acid metabolism > biosynthesis > pyruvate family > pyruvate-derived amino acids > acetolactate synthase complex > regulatory subunit
Species: Acer truncatum
Database: MapMan bin assignment (PLAZA 5.0)
Identifier: 4.1.3.2.1.2
Parent bin: Amino acid metabolism > biosynthesis > pyruvate family > pyruvate-derived amino acids > acetolactate synthase complex

Genes assigned to this bin (5):
Atru.chr1.240, Atru.chr1.241, Atru.chr10.144, Atru.chr10.147, Atru.chr3.1910
